One subsystem of 2572089.3 (emmamglass/PATHGENN), a genome-scale metabolic model of TM7 phylum sp. oral taxon 952: 6 reactions and 8 genes.
The model file names no subsystems; reactions are grouped by the subsystem or pathway that their identifiers have in BiGG, VMH, KEGG or MetaCyc, so a group may be only a fragment of its pathway.
The model names genes by KEGG entries, such as net:Neut_0908. These are probably homologs, not this organism's own genes.

1. Udp-N-Acetylmuramoyl-L-Alanyl-D-Glutamyl-L-Lysine:Alanyl-D-Alanine Ligase (Adp-Forming), EC 6.3.2.10
   UDP-N-acetylmuramoyl-L-alanyl-D-glutamyl-L-lysine + ATP + Ala-Ala ⇌ UDP-N-acetylmuramoyl-L-alanyl-D-glutamyl-L-lysyl-D-alanyl-D-alanine + ADP + Phosphate + H+  (cytosol)
   Genes: net:Neut_0908 or sox:TM7x_00175 or sox:TM7x_02645

2. Undecaprenyl-diphosphate phosphohydrolase, EC 3.6.1.27
   Bactoprenyl diphosphate + H2O → Undecaprenylphosphate + Phosphate + 2 H+  (cytosol)
   Genes: sox:TM7x_00995 or amah:DLM_0825

3. Udpmurac(Oyl-L-Ala-D-Gamma-Glu-L-Lys-D-Ala-D-Ala):Undecaprenyl-Phosphate Phospho-N-Acetylmuramoyl-Pentapeptide-Transferase, EC 2.7.8.13
   UDPMurAc(oyl-L-Ala-D-gamma-Glu-L-Lys-D-Ala-D-Ala) + Undecaprenylphosphate ⇌ MurAc(oyl-L-Ala-D-gamma-Glu-L-Lys-D-Ala-D-Ala)-diphospho- undecaprenol + UMP  (cytosol)
   Genes: sox:TM7x_01200

4. Udp-N-Acetylmuramoyl-L-Alanyl-Gamma-D-Glutamyl-Meso-2,6-Diaminopimeloyl-D-Alanyl-D-Alanine:Undecaprenyl-Phosphate Phospho-N-Acetylmuramoyl-Pentapeptide-Transferase, EC 2.7.8.13
   Undecaprenylphosphate + UDP-N-acetylmuramoyl-L-alanyl-D-glutamyl-6-carboxy-L-lysyl-D-alanyl- D-alanine ⇌ UMP + Undecaprenyl-diphospho-N-acetylmuramoyl-L-alanyl-D-glutamyl-meso-2-6-diaminopimeloyl-D-alanyl-D-alanine  (cytosol)
   Genes: sox:TM7x_01200

5. Udp-N-Acetyl-D-Glucosamine:Undecaprenyl-Diphospho-N-Acetylmuramoyl-L-Alanyl-Gamma-D-Glutamyl-Meso-2,6-Diaminopimeloyl-D-Alanyl-D-Alanine 4-Beta-N-Acetylglucosaminlytransferase, EC 2.4.1.227
   Undecaprenyl-diphospho-N-acetylmuramoyl-L-alanyl-D-glutamyl-meso-2-6-diaminopimeloyl-D-alanyl-D-alanine + UDP-N-acetylglucosamine ⇌ Undecaprenyl-diphospho-N-acetylmuramoyl--N-acetylglucosamine-L-ala-D-glu-meso-2-6-diaminopimeloyl-D-ala-D-ala + UDP  (cytosol)
   Genes: lxy:O159_16300 or sox:TM7x_01210

6. Udp-N-Acetyl-D-Glucosamine:N-Acetyl-Alpha-D-Muramyl(Oyl-L-Ala-Gamma-D-Glu-L-Lys-D-Ala-D-Ala)-Diphosphoundecaprenol 4-Beta-N-Acetylglucosaminlytransferase, EC 2.4.1.227
   MurAc(oyl-L-Ala-D-gamma-Glu-L-Lys-D-Ala-D-Ala)-diphospho- undecaprenol + UDP-N-acetylglucosamine ⇌ Undecaprenyl-diphospho-N-acetylmuramoyl-(N-acetylglucosamine)-L-alanyl-gamma-D-glutamyl-L-lysyl-D-alanyl-D-alanine + UDP  (cytosol)
   Genes: lxy:O159_16300 or sox:TM7x_01210

Subsystem: Peptidoglycan biosynthesis